Organism: Cytospora chrysosperma. Proteins placed by automatic annotation (unreviewed entries).

Member: molybdopterin synthase (EC 2.8.1.12). Genes: cnxH (VSDG_05653, A0A423VT57)
  2 [molybdopterin-synthase sulfur-carrier protein]-C-terminal-Gly-aminoethanethioate + cyclic pyranopterin phosphate + H2O = molybdopterin + 2 [molybdopterin-synthase sulfur-carrier protein]-C-terminal Gly-Gly + 2 H(+) [RHEA:26333]
Member: molybdopterin molybdotransferase (EC 2.10.1.1); molybdopterin adenylyltransferase (EC 2.7.7.75). Genes: VSDG_00021 (A0A423WNZ8)
  adenylyl-molybdopterin + molybdate = Mo-molybdopterin + AMP + H(+) [RHEA:35047]
  molybdopterin + ATP + H(+) = adenylyl-molybdopterin + diphosphate [RHEA:31331]
Member: molybdopterin-synthase adenylyltransferase (EC 2.7.7.80); molybdopterin synthase sulfurtransferase (EC 2.8.1.11). Genes: uba4 (VSDG_08445, A0A423VHG7)
  [molybdopterin-synthase sulfur-carrier protein]-C-terminal Gly-Gly + ATP + H(+) = [molybdopterin-synthase sulfur-carrier protein]-C-terminal Gly-Gly-AMP + diphosphate [RHEA:43616]
  [molybdopterin-synthase sulfur-carrier protein]-C-terminal Gly-Gly-AMP + S-sulfanyl-L-cysteinyl-[cysteine desulfurase] + AH2 = [molybdopterin-synthase sulfur-carrier protein]-C-terminal-Gly-aminoethanethioate + L-cysteinyl-[cysteine desulfurase] + A + AMP + 2 H(+) [RHEA:48612]
Member: cyclic pyranopterin monophosphate synthase (EC 4.6.1.17); GTP 3',8-cyclase (EC 4.1.99.22). Genes: VSDG_04431 (A0A423W4G2)
  (8S)-3',8-cyclo-7,8-dihydroguanosine 5'-triphosphate = cyclic pyranopterin phosphate + diphosphate [RHEA:49580]
  GTP + AH2 + S-adenosyl-L-methionine = (8S)-3',8-cyclo-7,8-dihydroguanosine 5'-triphosphate + 5'-deoxyadenosine + L-methionine + A + H(+) [RHEA:49576]
Other members. Genes: cnxG (VSDG_04698, A0A423W1M3)

Pathway: molybdopterin biosynthesis (cofactor biosynthesis) in Cytospora chrysosperma.
